Aminoacyl-tRNA synthetases in Duffyella gerundensis AR

Genome GCF_020342335.1 (Gammaproteobacteria); 21 of 26 orthologous groups present.

- AlaS, Alanyl-tRNA synthetase (COG0013; EC 6.1.1.7): J9874_RS03275 (WP_187486806.1, 875 aa)
  tRNA(Ala) + L-alanine + ATP = L-alanyl-tRNA(Ala) + AMP + diphosphate
- AsnS, Aspartyl/asparaginyl-tRNA synthetase (COG0017; EC 6.1.1.22): J9874_RS10390 (WP_067429266.1, 466 aa)
  tRNA(Asn) + L-asparagine + ATP = L-asparaginyl-tRNA(Asn) + AMP + diphosphate + H(+)
- ArgS, Arginyl-tRNA synthetase (COG0018; EC 6.1.1.19): J9874_RS06480 (WP_225701595.1, 576 aa)
  tRNA(Arg) + L-arginine + ATP = L-arginyl-tRNA(Arg) + AMP + diphosphate
- AspS, Aspartyl-tRNA synthetase (COG0173; EC 6.1.1.12): J9874_RS06535 (WP_225701598.1, 595 aa)
  tRNA(Asp) + L-aspartate + ATP = L-aspartyl-tRNA(Asp) + AMP + diphosphate
- CysS, Cysteinyl-tRNA synthetase (COG0215; EC 6.1.1.16): J9874_RS11885 (WP_187487870.1, 461 aa)
  tRNA(Cys) + L-cysteine + ATP = L-cysteinyl-tRNA(Cys) + AMP + diphosphate
- GatA, Asp-tRNAAsn/Glu-tRNAGln amidotransferase A subunit or related amidase (COG0154; EC 6.3.5.7): J9874_RS12790 (WP_225700964.1, 465 aa), J9874_RS13765 (WP_225701014.1, 599 aa), J9874_RS17410 (WP_225701955.1, 480 aa), J9874_RS19390 (WP_225701882.1, 469 aa)
  L-glutamyl-tRNA(Gln) + L-glutamine + ATP + H2O = L-glutaminyl-tRNA(Gln) + L-glutamate + ADP + phosphate + H(+)
- GlyS, Glycyl-tRNA synthetase beta subunit (COG0751; EC 6.1.1.14): J9874_RS00175 (WP_225701223.1, 689 aa)
  tRNA(Gly) + glycine + ATP = glycyl-tRNA(Gly) + AMP + diphosphate
- GlyQ, Glycyl-tRNA synthetase alpha subunit (COG0752; EC 6.1.1.14): J9874_RS00170 (WP_067434835.1, 303 aa)
  tRNA(Gly) + glycine + ATP = glycyl-tRNA(Gly) + AMP + diphosphate
- HisS, Histidyl-tRNA synthetase (COG0124; EC 6.1.1.21): J9874_RS03885 (WP_187485581.1, 424 aa)
  tRNA(His) + L-histidine + ATP = L-histidyl-tRNA(His) + AMP + diphosphate + H(+)
- IleS, Isoleucyl-tRNA synthetase (COG0060; EC 6.1.1.5): J9874_RS13655 (WP_225701008.1, 938 aa)
  tRNA(Ile) + L-isoleucine + ATP = L-isoleucyl-tRNA(Ile) + AMP + diphosphate
- LeuS, Leucyl-tRNA synthetase (COG0495; EC 6.1.1.4): J9874_RS11585 (WP_067428654.1, 860 aa)
  tRNA(Leu) + L-leucine + ATP = L-leucyl-tRNA(Leu) + AMP + diphosphate
- LysU, Lysyl-tRNA synthetase (class II) (COG1190; EC 6.1.1.6): J9874_RS02820 (WP_067433412.1, 506 aa)
  tRNA(Lys) + L-lysine + ATP = L-lysyl-tRNA(Lys) + AMP + diphosphate
- MetG, Methionyl-tRNA synthetase (COG0143; EC 6.1.1.10): J9874_RS05135 (WP_187487448.1, 677 aa)
  tRNA(Met) + L-methionine + ATP = L-methionyl-tRNA(Met) + AMP + diphosphate
- PheS, Phenylalanyl-tRNA synthetase alpha subunit (COG0016; EC 6.1.1.20): J9874_RS08635 (WP_067430244.1, 327 aa)
  tRNA(Phe) + L-phenylalanine + ATP = L-phenylalanyl-tRNA(Phe) + AMP + diphosphate + H(+)
- PheT, Phenylalanyl-tRNA synthetase beta subunit (COG0072; EC 6.1.1.20): J9874_RS08630 (WP_067430246.1, 795 aa)
  tRNA(Phe) + L-phenylalanine + ATP = L-phenylalanyl-tRNA(Phe) + AMP + diphosphate + H(+)
- ProS, Prolyl-tRNA synthetase (COG0442; EC 6.1.1.15): J9874_RS12925 (WP_225700969.1, 572 aa)
  tRNA(Pro) + L-proline + ATP = L-prolyl-tRNA(Pro) + AMP + diphosphate
- SerS, Seryl-tRNA synthetase (COG0172; EC 6.1.1.11): J9874_RS10530 (WP_225700823.1, 430 aa)
  (1) tRNA(Ser) + L-serine + ATP = L-seryl-tRNA(Ser) + AMP + diphosphate + H(+). (2) tRNA(Sec) + L-serine + ATP = L-seryl-tRNA(Sec) + AMP + diphosphate + H(+)
- TrpS, Tryptophanyl-tRNA synthetase (COG0180; EC 6.1.1.2): J9874_RS15500 (WP_067427274.1, 334 aa)
  tRNA(Trp) + L-tryptophan + ATP = L-tryptophyl-tRNA(Trp) + AMP + diphosphate + H(+)
- TyrS, Tyrosyl-tRNA synthetase (COG0162; EC 6.1.1.1): J9874_RS08375 (WP_187486697.1, 424 aa)
  tRNA(Tyr) + L-tyrosine + ATP = L-tyrosyl-tRNA(Tyr) + AMP + diphosphate + H(+)
- ThrS, Threonyl-tRNA synthetase (COG0441; EC 6.1.1.3): J9874_RS08660 (WP_187486677.1, 642 aa)
  tRNA(Thr) + L-threonine + ATP = L-threonyl-tRNA(Thr) + AMP + diphosphate + H(+)
- ValS, Valyl-tRNA synthetase (COG0525; EC 6.1.1.9): J9874_RS14230 (WP_067427709.1, 951 aa)
  tRNA(Val) + L-valine + ATP = L-valyl-tRNA(Val) + AMP + diphosphate
Not found in this genome: GatB (COG0064), GatC (COG0721), GRS1 (COG0423), LysS (COG1384), SepRS (COG2024)
